DTTP biosynthesis in Allobranchiibius huperziae

Class: Pyrimidine metabolism. Proteins placed by automatic annotation (unreviewed entries).

Member: thymidylate synthase (EC 2.1.1.45). Genes: thyA (HNR15_002199, A0A853DCD8)
  dUMP + (6R)-5,10-methylene-5,6,7,8-tetrahydrofolate = 7,8-dihydrofolate + dTMP [RHEA:12104]
